MapMan bin: Secondary metabolism > betaines > glycinebetaine biosynthesis > betaine-aldehyde dehydrogenase
Species: Avicennia marina
Database: MapMan bin assignment (PLAZA 5.0)
Identifier: 9.3.1.2
Parent bin: Secondary metabolism > betaines > glycinebetaine biosynthesis

Genes assigned to this bin (3):
- MSTRG.11428
- MSTRG.4388
- MSTRG.9663
